Multiple Congenital Anomalies/Dysmorphic Syndrome-Intellectual Disability
Mus musculus, Rat Genome Database disease ontology annotations

Identifier: DOID:9005747
Parent terms: is a intellectual disability; is a Multiple Abnormalities
Evidence codes: ISO sequence orthology

Genes annotated directly (1):
- Auts2 (autism susceptibility candidate 2): ISO from ClinVar PMID:23332918
